One subsystem of Lactobacillus parakefiri strain JCM 8573 (Tjmoutinho/Lactobacillus), a genome-scale metabolic model of Lentilactobacillus parakefiri: 7 reactions and 5 genes.
The model file names no subsystems; reactions are grouped by the subsystem or pathway that their identifiers have in BiGG, VMH, KEGG or MetaCyc, so a group may be only a fragment of its pathway.

1. UDP-N-acetylmuramoyl-L-alanyl-D-glutamate:L-lysine gamma-ligase (ADP-forming), EC 6.3.2.7
   ATP + L-Lysine + UDP-N-acetylmuramoyl-L-alanyl-D-glutamate ⇌ ADP + Phosphate + H+ + UDP-N-acetylmuramoyl-L-alanyl-D-glutamyl-L-lysine  (cytosol)
   Genes: 152332_._3_._peg_._1714

2. Undecaprenyl-diphosphate phosphohydrolase, EC 3.6.1.27
   H2O + Bactoprenyl diphosphate → Phosphate + 2 H+ + Undecaprenylphosphate  (cytosol)

3. UDPMurAc(oyl-L-Ala-D-gamma-Glu-L-Lys-D-Ala-D-Ala):undecaprenyl-phosphate phospho-N-acetylmuramoyl-pentapeptide-transferase, EC 2.7.8.13
   Undecaprenylphosphate + UDPMurAc(oyl-L-Ala-D-gamma-Glu-L-Lys-D-Ala-D-Ala) ⇌ UMP + MurAc(oyl-L-Ala-D-gamma-Glu-L-Lys-D-Ala-D-Ala)-diphospho- undecaprenol  (cytosol)
   Genes: 152332_._3_._peg_._800

4. UDP-N-acetylmuramoyl-L-alanyl-gamma-D-glutamyl-meso-2,6-diaminopimeloyl-D-alanyl-D-alanine:undecaprenyl-phosphate phospho-N-acetylmuramoyl-pentapeptide-transferase, EC 2.7.8.13
   Undecaprenylphosphate + UDP-N-acetylmuramoyl-L-alanyl-D-glutamyl-6-carboxy-L-lysyl-D-alanyl- D-alanine ⇌ UMP + Undecaprenyl-diphospho-N-acetylmuramoyl-L-alanyl-D-glutamyl-meso-2-6-diaminopimeloyl-D-alanyl-D-alanine  (cytosol)
   Genes: 152332_._3_._peg_._800

5. UDP-N-acetyl-D-glucosamine:undecaprenyl-diphospho-N-acetylmuramoyl-L-alanyl-gamma-D-glutamyl-meso-2,6-diaminopimeloyl-D-alanyl-D-alanine 4-beta-N-acetylglucosaminlytransferase, EC 2.4.1.227
   UDP-N-acetylglucosamine + Undecaprenyl-diphospho-N-acetylmuramoyl-L-alanyl-D-glutamyl-meso-2-6-diaminopimeloyl-D-alanyl-D-alanine ⇌ UDP + Undecaprenyl-diphospho-N-acetylmuramoyl--N-acetylglucosamine-L-ala-D-glu-meso-2-6-diaminopimeloyl-D-ala-D-ala  (cytosol)
   Genes: 152332_._3_._peg_._798

6. UDP-N-acetyl-D-glucosamine:N-acetyl-alpha-D-muramyl(oyl-L-Ala-gamma-D-Glu-L-Lys-D-Ala-D-Ala)-diphosphoundecaprenol 4-beta-N-acetylglucosaminlytransferase, EC 2.4.1.227
   UDP-N-acetylglucosamine + MurAc(oyl-L-Ala-D-gamma-Glu-L-Lys-D-Ala-D-Ala)-diphospho- undecaprenol ⇌ UDP + Undecaprenyl-diphospho-N-acetylmuramoyl-(N-acetylglucosamine)-L-alanyl-gamma-D-glutamyl-L-lysyl-D-alanyl-D-alanine  (cytosol)
   Genes: 152332_._3_._peg_._798

7. Undecaprenyl-diphospho-N-acetylmuramoyl-(N-acetylglucosamine)-L-alanyl-gamma-D-glutamyl-L-lysyl-D-alanyl-D-alanine:ammonia ligase (ADP-forming), EC 6.3.5.-
   ATP + NH3 + Undecaprenyl-diphospho-N-acetylmuramoyl-(N-acetylglucosamine)-L-alanyl-gamma-D-glutamyl-L-lysyl-D-alanyl-D-alanine → ADP + Phosphate + H+ + Undecaprenyl-diphospho-N-acetylmuramoyl-(N-acetylglucosamine)-L-alanyl-D-isoglutaminyl-L-lysyl-D-alanyl-D-alanine  (cytosol)
   Genes: 152332_._3_._peg_._170 or 152332_._3_._peg_._1705

Genes: 152332_._3_._peg_._798, 152332_._3_._peg_._800, 152332_._3_._peg_._1714, 152332_._3_._peg_._170, 152332_._3_._peg_._1705

Subsystem: Peptidoglycan biosynthesis